Zpz_sc01317.1.g00150.1.am.mk targets (part 18 of 18)
Zoysia pacifica, PlantRegMap

Genes with the motif in their promoter, continued:
Zpz_sc01485.1.g00170.1.am.mk, Zpz_sc00039.1.g00180.1.am.mkhc, Zpz_sc03082.1.g00010.1.am.mk, Zpz_sc01694.1.g00220.1.sm.mk, Zpz_sc01660.1.g00080.1.sm.mkhc, Zpz_sc02705.1.g00050.1.sm.mk, Zpz_sc03047.1.g00040.1.sm.mk, Zpz_sc00227.1.g00480.1.am.mkhc, Zpz_sc02508.1.g00070.1.sm.mk, Zpz_sc00269.1.g00280.1.am.mkhc, Zpz_sc00586.1.g00270.1.am.mkhc, Zpz_sc01443.1.g00130.1.sm.mk, Zpz_sc00889.1.g00120.1.am.mk, Zpz_sc00117.1.g00100.1.sm.mkhc, Zpz_sc01825.1.g00040.1.sm.mkhc, Zpz_sc00131.1.g00100.1.am.mk, Zpz_sc02089.1.g00060.1.sm.mk, Zpz_sc00476.1.g00100.1.sm.mk, Zpz_sc01841.1.g00080.1.sm.mkhc, Zpz_sc00045.1.g00620.1.sm.mkhc, Zpz_sc02013.1.g00150.1.sm.mkhc, Zpz_sc00027.1.g00360.1.am.mk, Zpz_sc01325.1.g00090.1.sm.mk, Zpz_sc01050.1.g00030.1.am.mkhc, Zpz_sc02333.1.g00040.1.sm.mkhc,
Zpz_sc01968.1.g00020.1.am.mkhc, Zpz_sc01112.1.g00010.1.am.mk, Zpz_sc00406.1.g00250.1.sm.mk, Zpz_sc00856.1.g00270.1.am.mkhc, Zpz_sc00952.1.g00040.1.am.mk, Zpz_sc00077.1.g00170.1.sm.mk, Zpz_sc00206.1.g00020.1.am.mk, Zpz_sc00764.1.g00260.1.sm.mk, Zpz_sc03072.1.g00020.1.sm.mkhc, Zpz_sc00767.1.g00040.1.am.mk, Zpz_sc01205.1.g00090.1.am.mk, Zpz_sc00227.1.g00520.1.sm.mkhc, Zpz_sc01368.1.g00070.1.am.mk, Zpz_sc02813.1.g00090.1.sm.mkhc, Zpz_sc00381.1.g00310.1.am.mk, Zpz_sc00273.1.g00070.1.am.mk, Zpz_sc01330.1.g00160.1.am.mk, Zpz_sc00115.1.g00570.1.sm.mk, Zpz_sc01190.1.g00270.1.am.mk, Zpz_sc04246.1.g00020.1.sm.mkhc, Zpz_sc00025.1.g00190.1.sm.mkhc, Zpz_sc02020.1.g00080.1.es.mkhc, Zpz_sc03306.1.g00020.1.sm.mk, Zpz_sc00209.1.g00190.1.am.mk, Zpz_sc00604.1.g00040.1.sm.mk,
Zpz_sc02133.1.g00090.1.sm.mkhc, Zpz_sc00603.1.g00130.1.am.mk, Zpz_sc02528.1.g00020.1.sm.mkhc, Zpz_sc01455.1.g00100.1.am.mk, Zpz_sc02931.1.g00030.1.sm.mk, Zpz_sc00004.1.g01040.1.sm.mkhc, Zpz_sc00823.1.g00050.1.am.mk, Zpz_sc03675.1.g00010.1.am.mk, Zpz_sc00301.1.g00100.1.am.mk, Zpz_sc02157.1.g00040.1.sm.mkhc, Zpz_sc01003.1.g00110.1.sm.mkhc, Zpz_sc00409.1.g00020.1.sm.mkhc, Zpz_sc05315.1.g00020.1.am.mk, Zpz_sc00007.1.g00930.1.sm.mk, Zpz_sc01508.1.g00060.1.sm.mk, Zpz_sc09907.1.g00010.1.sm.mk, Zpz_sc07625.1.g00010.1.sm.mk, Zpz_sc00517.1.g00080.1.am.mk, Zpz_sc01294.1.g00040.1.sm.mkhc, Zpz_sc00062.1.g00620.1.sm.mk, Zpz_sc06923.1.g00010.1.am.mk, Zpz_sc02808.1.g00040.1.sm.mkhc, Zpz_sc01877.1.g00050.1.am.mk, Zpz_sc00027.1.g00350.1.sm.mkhc, Zpz_sc00029.1.g00240.1.sm.mk,
Zpz_sc00386.1.g00010.1.am.mk, Zpz_sc00469.1.g00030.1.am.mk, Zpz_sc00012.1.g00750.1.am.mk, Zpz_sc02378.1.g00040.1.am.mk, Zpz_sc00237.1.g00610.1.am.mk, Zpz_sc00244.1.g00150.1.am.mk, Zpz_sc01516.1.g00220.1.am.mk, Zpz_sc01078.1.g00280.1.sm.mk, Zpz_sc02361.1.g00080.1.sm.mk, Zpz_sc00531.1.g00120.1.am.mk, Zpz_sc00030.1.g00420.1.sm.mk, Zpz_sc01058.1.g00050.1.am.mk, Zpz_sc01133.1.g00030.1.sm.mk, Zpz_sc02131.1.g00040.1.am.mk, Zpz_sc00962.1.g00100.1.am.mk, Zpz_sc00104.1.g00200.1.sm.mkhc, Zpz_sc04875.1.g00030.1.sm.mk, Zpz_sc00104.1.g00510.1.sm.mk, Zpz_sc01603.1.g00100.1.am.mk, Zpz_sc01357.1.g00230.1.sm.mkhc, Zpz_sc04471.1.g00010.1.am.mk, Zpz_sc00292.1.g00310.1.sm.mkhc, Zpz_sc02393.1.g00010.1.am.mk, Zpz_sc01830.1.g00060.1.am.mk, Zpz_sc00486.1.g00330.1.sm.mkhc,
Zpz_sc01107.1.g00210.1.sm.mk, Zpz_sc00267.1.g00320.1.am.mk, Zpz_sc00077.1.g00130.1.sm.mk, Zpz_sc01939.1.g00120.1.am.mk, Zpz_sc01999.1.g00090.1.am.mkhc, Zpz_sc00274.1.g00020.1.am.mk, Zpz_sc02071.1.g00040.1.am.mk, Zpz_sc02292.1.g00060.1.am.mk, Zpz_sc02560.1.g00040.1.sm.mkhc, Zpz_sc01222.1.g00050.1.am.mk, Zpz_sc00301.1.g00280.1.am.mkhc, Zpz_sc00933.1.g00110.1.sm.mk, Zpz_sc03927.1.g00060.1.sm.mkhc, Zpz_sc01658.1.g00120.1.sm.mkhc, Zpz_sc00933.1.g00190.1.am.mk, Zpz_sc00001.1.g01010.1.am.mk, Zpz_sc00351.1.g00200.1.sm.mkhc, Zpz_sc00146.1.g00510.1.am.mkhc, Zpz_sc02219.1.g00040.1.sm.mkhc, Zpz_sc01454.1.g00240.1.sm.mkhc, Zpz_sc01591.1.g00150.1.sm.mkhc, Zpz_sc01286.1.g00080.1.sm.mkhc, Zpz_sc00547.1.g00190.1.sm.mk, Zpz_sc01618.1.g00170.1.sm.mkhc, Zpz_sc01694.1.g00180.1.sm.mkhc,
Zpz_sc00627.1.g00030.1.am.mk, Zpz_sc01536.1.g00060.1.sm.mkhc, Zpz_sc01704.1.g00020.1.am.mk, Zpz_sc01942.1.g00130.1.sm.mk, Zpz_sc02197.1.g00100.1.sm.mk, Zpz_sc02854.1.g00020.1.sm.mk, Zpz_sc03497.1.g00020.1.am.mk, Zpz_sc00053.1.g00560.1.sm.mkhc, Zpz_sc00134.1.g00310.1.sm.mkhc, Zpz_sc03296.1.g00040.1.sm.mk, Zpz_sc02360.1.g00040.1.am.mk, Zpz_sc00373.1.g00070.1.sm.mkhc, Zpz_sc00499.1.g00260.1.am.mk, Zpz_sc01995.1.g00110.1.sm.mkhc, Zpz_sc00510.1.g00040.1.sm.mk, Zpz_sc00174.1.g00330.1.sm.mkhc, Zpz_sc05192.1.g00020.1.am.mk, Zpz_sc01298.1.g00180.1.sm.mk, Zpz_sc00330.1.g00060.1.am.mk, Zpz_sc01852.1.g00050.1.am.mkhc, Zpz_sc00281.1.g00250.1.am.mk, Zpz_sc00013.1.g00050.1.sm.mkhc, Zpz_sc01132.1.g00130.1.sm.mkhc, Zpz_sc00301.1.g00160.1.am.mk, Zpz_sc00002.1.g01160.1.sm.mk,
Zpz_sc05382.1.g00010.1.am.mk, Zpz_sc01239.1.g00050.1.am.mkhc, Zpz_sc00180.1.g00250.1.sm.mkhc, Zpz_sc02363.1.g00090.1.am.mk, Zpz_sc00422.1.g00130.1.sm.mk, Zpz_sc00567.1.g00120.1.sm.mk, Zpz_sc03018.1.g00040.1.am.mk, Zpz_sc00163.1.g00110.1.am.mk, Zpz_sc00419.1.g00030.1.sm.mkhc, Zpz_sc02677.1.g00060.1.sm.mkhc, Zpz_sc00003.1.g01810.1.am.mkhc, Zpz_sc03148.1.g00060.1.am.mk, Zpz_sc01091.1.g00050.1.am.mk, Zpz_sc04080.1.g00080.1.sm.mk, Zpz_sc01149.1.g00160.1.sm.mkhc, Zpz_sc00623.1.g00230.1.am.mk, Zpz_sc01124.1.g00080.1.sm.mkhc, Zpz_sc00055.1.g00820.1.am.mk, Zpz_sc05153.1.g00020.1.sm.mk, Zpz_sc00194.1.g00050.1.am.mk, Zpz_sc06162.1.g00030.1.sm.mk, Zpz_sc00034.1.g00280.1.sm.mkhc, Zpz_sc01555.1.g00100.1.sm.mk, Zpz_sc00903.1.g00040.1.sm.mkhc, Zpz_sc02964.1.g00030.1.sm.mkhc,
Zpz_sc00483.1.g00110.1.sm.mk, Zpz_sc02203.1.g00010.1.es.mkhc, Zpz_sc00901.1.g00070.1.sm.mk, Zpz_sc00658.1.g00180.1.sm.mk, Zpz_sc01928.1.g00090.1.am.mk, Zpz_sc00486.1.g00210.1.sm.mkhc, Zpz_sc00071.1.g00220.1.sm.mkhc, Zpz_sc01323.1.g00180.1.sm.mk, Zpz_sc00001.1.g02160.1.sm.mkhc, Zpz_sc03523.1.g00040.1.sm.mk, Zpz_sc01689.1.g00020.1.am.mk, Zpz_sc01124.1.g00020.1.sm.mkhc, Zpz_sc01148.1.g00110.1.am.mkhc, Zpz_sc01743.1.g00030.1.am.mk, Zpz_sc00628.1.g00100.1.sm.mkhc, Zpz_sc00721.1.g00160.1.sm.mk, Zpz_sc00565.1.g00360.1.sm.mk, Zpz_sc00168.1.g00390.1.sm.mkhc, Zpz_sc00026.1.g00840.1.sm.mkhc, Zpz_sc00826.1.g00010.1.sm.mk, Zpz_sc03832.1.g00020.1.am.mk, Zpz_sc00476.1.g00330.1.sm.mkhc, Zpz_sc01429.1.g00130.1.am.mk, Zpz_sc00394.1.g00230.1.sm.mk, Zpz_sc04159.1.g00020.1.am.mk,
Zpz_sc04431.1.g00020.1.am.mk, Zpz_sc00341.1.g00140.1.am.mkhc, Zpz_sc00007.1.g01680.1.sm.mkhc, Zpz_sc01505.1.g00090.1.am.mk, Zpz_sc00746.1.g00220.1.am.mk, Zpz_sc00088.1.g00100.1.am.mk, Zpz_sc01456.1.g00080.1.am.mk, Zpz_sc00946.1.g00120.1.am.mk, Zpz_sc00514.1.g00280.1.am.mk, Zpz_sc01254.1.g00160.1.am.mk, Zpz_sc00041.1.g00380.1.am.mkhc, Zpz_sc01605.1.g00090.1.am.mkhc, Zpz_sc00976.1.g00090.1.am.mk, Zpz_sc03828.1.g00020.1.am.mk, Zpz_sc00483.1.g00050.1.sm.mk, Zpz_sc01928.1.g00010.1.sm.mk, Zpz_sc00763.1.g00120.1.am.mk, Zpz_sc02473.1.g00060.1.am.mk, Zpz_sc04209.1.g00030.1.sm.mkhc, Zpz_sc00917.1.g00080.1.am.mk, Zpz_sc02864.1.g00050.1.sm.mkhc, Zpz_sc02927.1.g00040.1.sm.mkhc, Zpz_sc00007.1.g00100.1.am.mk, Zpz_sc05863.1.g00010.1.am.mk, Zpz_sc00559.1.g00230.1.sm.mk,
Zpz_sc01069.1.g00120.1.sm.mk, Zpz_sc01218.1.g00230.1.sm.mk, Zpz_sc01276.1.g00230.1.sm.mk, Zpz_sc05029.1.g00020.1.sm.mk, Zpz_sc04790.1.g00030.1.am.mk, Zpz_sc00581.1.g00180.1.sm.mkhc, Zpz_sc00582.1.g00030.1.am.mk, Zpz_sc02143.1.g00020.1.am.mk, Zpz_sc00005.1.g00210.1.sm.mkhc, Zpz_sc03147.1.g00040.1.am.mk, Zpz_sc01039.1.g00210.1.sm.mk, Zpz_sc00355.1.g00080.1.sm.mkhc, Zpz_sc02746.1.g00030.1.sm.mk, Zpz_sc01260.1.g00100.1.am.mkhc, Zpz_sc00486.1.g00290.1.sm.mkhc, Zpz_sc00627.1.g00380.1.sm.mkhc, Zpz_sc00347.1.g00290.1.sm.mkhc, Zpz_sc00097.1.g00380.1.sm.mkhc, Zpz_sc00649.1.g00130.1.sm.mkhc, Zpz_sc00103.1.g00250.1.sm.mkhc, Zpz_sc00661.1.g00220.1.sm.mk, Zpz_sc00013.1.g00830.1.sm.mkhc, Zpz_sc00831.1.g00300.1.am.mk, Zpz_sc00629.1.g00100.1.am.mk, Zpz_sc00006.1.g00490.1.am.mk,
Zpz_sc00017.1.g01500.1.sm.mkhc, Zpz_sc04601.1.g00010.1.sm.mkhc, Zpz_sc03028.1.g00080.1.am.mkhc, Zpz_sc01372.1.g00160.1.sm.mkhc, Zpz_sc02690.1.g00070.1.am.mkhc, Zpz_sc00735.1.g00120.1.sm.mkhc, Zpz_sc00621.1.g00210.1.am.mk, Zpz_sc00350.1.g00060.1.am.mk, Zpz_sc00003.1.g01120.1.sm.mkhc, Zpz_sc02804.1.g00030.1.sm.mk, Zpz_sc02141.1.g00080.1.sm.mkhc, Zpz_sc02477.1.g00090.1.am.mk, Zpz_sc01094.1.g00010.1.am.mk, Zpz_sc10974.1.g00010.1.am.mk, Zpz_sc04491.1.g00010.1.sm.mk, Zpz_sc01017.1.g00060.1.sm.mkhc, Zpz_sc03259.1.g00030.1.sm.mkhc, Zpz_sc00068.1.g00350.1.am.mkhc, Zpz_sc04068.1.g00040.1.sm.mkhc, Zpz_sc01511.1.g00100.1.sm.mkhc, Zpz_sc00315.1.g00220.1.am.mk, Zpz_sc01845.1.g00050.1.am.mk, Zpz_sc00020.1.g00890.1.es.mkhc, Zpz_sc02440.1.g00060.1.am.mkhc, Zpz_sc02157.1.g00030.1.sm.mk,
Zpz_sc04913.1.g00040.1.sm.mkhc, Zpz_sc09609.1.g00010.1.am.mk, Zpz_sc00095.1.g00680.1.sm.mk, Zpz_sc00544.1.g00080.1.am.mk, Zpz_sc01481.1.g00050.1.sm.mkhc, Zpz_sc04947.1.g00020.1.sm.mk, Zpz_sc00313.1.g00410.1.sm.mk, Zpz_sc01313.1.g00050.1.sm.mkhc, Zpz_sc01375.1.g00010.1.am.mk, Zpz_sc00174.1.g00620.1.sm.mkhc, Zpz_sc00060.1.g00220.1.am.mk, Zpz_sc03894.1.g00030.1.am.mk, Zpz_sc00759.1.g00100.1.sm.mk, Zpz_sc01225.1.g00010.1.am.mk, Zpz_sc00926.1.g00040.1.sm.mkhc, Zpz_sc00605.1.g00080.1.am.mk, Zpz_sc02250.1.g00030.1.sm.mkhc, Zpz_sc00557.1.g00200.1.sm.mkhc, Zpz_sc00839.1.g00080.1.sm.mk, Zpz_sc01201.1.g00100.1.sm.mk, Zpz_sc00142.1.g00030.1.am.mk, Zpz_sc06042.1.g00010.1.sm.mk, Zpz_sc00888.1.g00160.1.sm.mk, Zpz_sc01243.1.g00040.1.am.mk, Zpz_sc03307.1.g00050.1.am.mk,
Zpz_sc01667.1.g00020.1.sm.mk, Zpz_sc01443.1.g00050.1.sm.mkhc, Zpz_sc00055.1.g00690.1.sm.mk, Zpz_sc06356.1.g00010.1.am.mk, Zpz_sc02068.1.g00070.1.sm.mkhc, Zpz_sc00604.1.g00010.1.sm.mk, Zpz_sc00294.1.g00340.1.am.mk, Zpz_sc00979.1.g00090.1.sm.mk, Zpz_sc00084.1.g00020.1.am.mk, Zpz_sc00855.1.g00060.1.am.mkhc, Zpz_sc01750.1.g00020.1.sm.mk, Zpz_sc00388.1.g00070.1.am.mk, Zpz_sc02446.1.g00090.1.am.mk, Zpz_sc03561.1.g00100.1.sm.mkhc, Zpz_sc02724.1.g00060.1.sm.mkhc, Zpz_sc00349.1.g00280.1.sm.mkhc, Zpz_sc03771.1.g00020.1.sm.mkhc, Zpz_sc00021.1.g00230.1.sm.mkhc, Zpz_sc00226.1.g00220.1.am.mk, Zpz_sc03895.1.g00010.1.sm.mkhc, Zpz_sc00034.1.g00470.1.am.mk, Zpz_sc01003.1.g00080.1.sm.mkhc, Zpz_sc00829.1.g00240.1.sm.mkhc, Zpz_sc01733.1.g00120.1.sm.mkhc, Zpz_sc01369.1.g00120.1.sm.mk,
Zpz_sc04497.1.g00030.1.am.mk, Zpz_sc00018.1.g00080.1.sm.mk, Zpz_sc00201.1.g00010.1.sm.mk, Zpz_sc01369.1.g00140.1.sm.mkhc, Zpz_sc00241.1.g00150.1.am.mk, Zpz_sc00144.1.g00250.1.sm.mkhc, Zpz_sc00412.1.g00410.1.sm.mkhc, Zpz_sc00061.1.g00280.1.am.mk, Zpz_sc00242.1.g00470.1.am.mk, Zpz_sc02218.1.g00030.1.sm.mk, Zpz_sc00495.1.g00150.1.am.mkhc, Zpz_sc00208.1.g00430.1.am.mk, Zpz_sc04047.1.g00010.1.am.mk, Zpz_sc00894.1.g00060.1.am.mkhc, Zpz_sc06384.1.g00010.1.am.mk, Zpz_sc02395.1.g00070.1.sm.mkhc, Zpz_sc00029.1.g00860.1.sm.mkhc, Zpz_sc04670.1.g00030.1.sm.mk, Zpz_sc00780.1.g00300.1.am.mk, Zpz_sc02607.1.g00050.1.sm.mkhc, Zpz_sc04818.1.g00010.1.am.mkhc, Zpz_sc00609.1.g00290.1.am.mk, Zpz_sc00636.1.g00370.1.am.mk, Zpz_sc00198.1.g00120.1.am.mkhc, Zpz_sc00183.1.g00030.1.sm.mkhc,
Zpz_sc02108.1.g00020.1.sm.mkhc, Zpz_sc00595.1.g00320.1.am.mk, Zpz_sc01427.1.g00050.1.am.mk, Zpz_sc00576.1.g00140.1.sm.mkhc, Zpz_sc02454.1.g00090.1.am.mk, Zpz_sc02078.1.g00010.1.am.mk, Zpz_sc00216.1.g00160.1.am.mk, Zpz_sc02469.1.g00040.1.am.mk, Zpz_sc01820.1.g00020.1.sm.mk, Zpz_sc00010.1.g00260.1.am.mk, Zpz_sc00208.1.g00280.1.sm.mkhc, Zpz_sc00309.1.g00260.1.sm.mkhc, Zpz_sc01852.1.g00080.1.sm.mkhc, Zpz_sc02182.1.g00100.1.sm.mkhc, Zpz_sc10118.1.g00010.1.am.mk, Zpz_sc00576.1.g00300.1.sm.mkhc, Zpz_sc00818.1.g00210.1.sm.mk, Zpz_sc00948.1.g00060.1.am.mkhc, Zpz_sc03080.1.g00030.1.es.mkhc, Zpz_sc02156.1.g00140.1.sm.mk, Zpz_sc00312.1.g00100.1.am.mk, Zpz_sc00302.1.g00180.1.sm.mkhc, Zpz_sc01087.1.g00060.1.sm.mk, Zpz_sc00246.1.g00250.1.am.mk, Zpz_sc03074.1.g00090.1.sm.mkhc,
Zpz_sc02606.1.g00080.1.am.mkhc, Zpz_sc00167.1.g00150.1.am.mk, Zpz_sc03307.1.g00040.1.sm.mk, Zpz_sc00031.1.g01190.1.sm.mk, Zpz_sc00685.1.g00040.1.sm.mk, Zpz_sc00699.1.g00360.1.sm.mkhc, Zpz_sc01064.1.g00050.1.sm.mkhc, Zpz_sc00107.1.g00600.1.am.mk, Zpz_sc00410.1.g00010.1.sm.mk, Zpz_sc00559.1.g00200.1.sm.mk, Zpz_sc01431.1.g00140.1.am.mk, Zpz_sc00032.1.g00690.1.am.mk, Zpz_sc00839.1.g00130.1.sm.mkhc, Zpz_sc00557.1.g00320.1.sm.mk, Zpz_sc00382.1.g00400.1.sm.mkhc, Zpz_sc00165.1.g00530.1.sm.mk, Zpz_sc01880.1.g00090.1.sm.mk, Zpz_sc01294.1.g00130.1.sm.mkhc, Zpz_sc00148.1.g00090.1.sm.mk, Zpz_sc03303.1.g00020.1.sm.mkhc, Zpz_sc00264.1.g00020.1.am.mk, Zpz_sc04701.1.g00010.1.am.mk, Zpz_sc01294.1.g00050.1.sm.mk, Zpz_sc01174.1.g00030.1.sm.mkhc, Zpz_sc00294.1.g00470.1.am.mk,
Zpz_sc00093.1.g00090.1.am.mk, Zpz_sc02842.1.g00080.1.es.mkhc, Zpz_sc00246.1.g00440.1.am.mkhc, Zpz_sc00666.1.g00170.1.am.mk, Zpz_sc00020.1.g01020.1.sm.mkhc, Zpz_sc00557.1.g00080.1.sm.mkhc, Zpz_sc02421.1.g00080.1.sm.mkhc, Zpz_sc05215.1.g00020.1.am.mk, Zpz_sc00002.1.g00250.1.sm.mk, Zpz_sc01843.1.g00100.1.am.mk, Zpz_sc05617.1.g00010.1.am.mk, Zpz_sc02156.1.g00070.1.am.mk, Zpz_sc01027.1.g00110.1.sm.mk, Zpz_sc00097.1.g00120.1.sm.mkhc, Zpz_sc00498.1.g00030.1.am.mk, Zpz_sc00143.1.g00390.1.sm.mk, Zpz_sc00951.1.g00130.1.sm.mkhc, Zpz_sc01733.1.g00020.1.sm.mkhc, Zpz_sc02552.1.g00010.1.am.mk, Zpz_sc07637.1.g00010.1.am.mk, Zpz_sc03085.1.g00070.1.am.mkhc, Zpz_sc03118.1.g00050.1.sm.mk, Zpz_sc01912.1.g00080.1.sm.mkhc, Zpz_sc00092.1.g00250.1.sm.mk, Zpz_sc02464.1.g00020.1.sm.mk,
Zpz_sc00905.1.g00020.1.am.mk, Zpz_sc00769.1.g00080.1.am.mk, Zpz_sc00659.1.g00220.1.sm.mk, Zpz_sc00223.1.g00180.1.am.mk, Zpz_sc03970.1.g00040.1.am.mk, Zpz_sc02444.1.g00020.1.sm.mkhc, Zpz_sc06683.1.g00010.1.am.mkhc, Zpz_sc00092.1.g00030.1.am.mk, Zpz_sc01551.1.g00120.1.am.mk, Zpz_sc04265.1.g00010.1.am.mk, Zpz_sc00041.1.g00120.1.am.mk, Zpz_sc00254.1.g00300.1.am.mkhc, Zpz_sc02967.1.g00060.1.am.mk, Zpz_sc02970.1.g00020.1.sm.mkhc, Zpz_sc00793.1.g00220.1.am.mk, Zpz_sc02604.1.g00070.1.am.mk, Zpz_sc01841.1.g00040.1.sm.mkhc, Zpz_sc01240.1.g00120.1.sm.mkhc, Zpz_sc01538.1.g00060.1.es.mkhc, Zpz_sc00053.1.g00620.1.am.mk, Zpz_sc00077.1.g00060.1.sm.mk, Zpz_sc02733.1.g00020.1.am.mkhc, Zpz_sc01525.1.g00030.1.am.mkhc, Zpz_sc02826.1.g00020.1.sm.mkhc, Zpz_sc00403.1.g00150.1.am.mk,
Zpz_sc03576.1.g00030.1.sm.mkhc, Zpz_sc00251.1.g00330.1.sm.mkhc, Zpz_sc00338.1.g00290.1.sm.mkhc, Zpz_sc02067.1.g00070.1.am.mk, Zpz_sc04225.1.g00020.1.am.mk, Zpz_sc00188.1.g00260.1.am.mk, Zpz_sc00194.1.g00350.1.sm.mk, Zpz_sc00021.1.g00460.1.sm.mk, Zpz_sc02549.1.g00020.1.sm.mkhc, Zpz_sc00365.1.g00170.1.sm.mkhc, Zpz_sc00547.1.g00260.1.am.mk, Zpz_sc01028.1.g00060.1.am.mkhc, Zpz_sc00432.1.g00090.1.sm.mkhc, Zpz_sc02487.1.g00110.1.sm.mkhc, Zpz_sc02713.1.g00090.1.am.mk, Zpz_sc01700.1.g00070.1.sm.mk, Zpz_sc01872.1.g00120.1.am.mkhc, Zpz_sc00084.1.g00070.1.sm.mk, Zpz_sc00581.1.g00040.1.am.mk, Zpz_sc03762.1.g00010.1.am.mk, Zpz_sc01484.1.g00140.1.sm.mkhc, Zpz_sc00379.1.g00240.1.sm.mk, Zpz_sc01480.1.g00110.1.am.mk, Zpz_sc00435.1.g00180.1.am.mk, Zpz_sc00954.1.g00210.1.sm.mk,
Zpz_sc02153.1.g00020.1.sm.mk, Zpz_sc01161.1.g00090.1.am.mkhc, Zpz_sc01816.1.g00010.1.am.mk, Zpz_sc03060.1.g00040.1.am.mk, Zpz_sc00927.1.g00250.1.sm.mk, Zpz_sc04359.1.g00030.1.am.mk, Zpz_sc00295.1.g00060.1.sm.mk, Zpz_sc01894.1.g00170.1.sm.mkhc, Zpz_sc01096.1.g00200.1.sm.mk, Zpz_sc00024.1.g00550.1.am.mkhc, Zpz_sc01249.1.g00130.1.am.mk, Zpz_sc01086.1.g00240.1.sm.mk, Zpz_sc00849.1.g00040.1.sm.mk, Zpz_sc02470.1.g00010.1.am.mk, Zpz_sc00915.1.g00170.1.am.mk, Zpz_sc01528.1.g00050.1.am.mk, Zpz_sc00844.1.g00220.1.am.mk, Zpz_sc01641.1.g00040.1.am.mk, Zpz_sc00965.1.g00060.1.am.mk, Zpz_sc02041.1.g00070.1.am.mk, Zpz_sc00556.1.g00190.1.sm.mkhc, Zpz_sc02240.1.g00070.1.sm.mk, Zpz_sc01437.1.g00140.1.sm.mkhc, Zpz_sc01045.1.g00250.1.sm.mkhc, Zpz_sc00396.1.g00090.1.am.mk,
Zpz_sc00980.1.g00090.1.am.mk, Zpz_sc01013.1.g00120.1.sm.mkhc, Zpz_sc00022.1.g00950.1.sm.mkhc, Zpz_sc00653.1.g00010.1.am.mk, Zpz_sc01722.1.g00040.1.sm.mkhc, Zpz_sc00352.1.g00150.1.am.mk, Zpz_sc01250.1.g00160.1.am.mk, Zpz_sc01914.1.g00140.1.am.mk, Zpz_sc01084.1.g00070.1.am.mk, Zpz_sc00675.1.g00050.1.am.mk, Zpz_sc01309.1.g00100.1.am.mk, Zpz_sc00607.1.g00090.1.sm.mkhc, Zpz_sc01113.1.g00060.1.am.mk, Zpz_sc00277.1.g00260.1.sm.mkhc, Zpz_sc00414.1.g00150.1.sm.mk, Zpz_sc00150.1.g00240.1.sm.mk, Zpz_sc00121.1.g00550.1.es.mkhc, Zpz_sc00465.1.g00070.1.sm.mk, Zpz_sc00655.1.g00260.1.am.mk, Zpz_sc01630.1.g00030.1.am.mk, Zpz_sc00064.1.g00420.1.sm.mkhc, Zpz_sc00521.1.g00410.1.sm.mkhc, Zpz_sc00158.1.g00300.1.sm.mk, Zpz_sc03578.1.g00030.1.sm.mk, Zpz_sc01129.1.g00140.1.am.mk,
Zpz_sc00657.1.g00030.1.sm.mk, Zpz_sc02088.1.g00150.1.sm.mk, Zpz_sc00903.1.g00070.1.sm.mk, Zpz_sc02496.1.g00040.1.sm.mkhc, Zpz_sc00491.1.g00320.1.sm.mkhc, Zpz_sc01034.1.g00100.1.am.mkhc, Zpz_sc01531.1.g00020.1.sm.mkhc, Zpz_sc00791.1.g00140.1.sm.mkhc, Zpz_sc01828.1.g00060.1.sm.mkhc, Zpz_sc00940.1.g00080.1.sm.mkhc, Zpz_sc03528.1.g00040.1.sm.mkhc, Zpz_sc00032.1.g00020.1.am.mk, Zpz_sc00539.1.g00130.1.sm.mk, Zpz_sc00419.1.g00220.1.am.mk, Zpz_sc00321.1.g00050.1.sm.mk, Zpz_sc04854.1.g00020.1.sm.mkhc, Zpz_sc02352.1.g00010.1.sm.mk, Zpz_sc00312.1.g00220.1.sm.mk, Zpz_sc00530.1.g00030.1.am.mk, Zpz_sc00186.1.g00150.1.sm.mkhc, Zpz_sc01557.1.g00040.1.sm.mkhc, Zpz_sc02458.1.g00090.1.am.mkhc, Zpz_sc00160.1.g00340.1.sm.mkhc, Zpz_sc00651.1.g00130.1.am.mk, Zpz_sc02291.1.g00030.1.sm.mkhc,
Zpz_sc01336.1.g00080.1.am.mkhc, Zpz_sc00472.1.g00020.1.sm.mk, Zpz_sc00357.1.g00350.1.sm.mkhc, Zpz_sc03106.1.g00020.1.sm.mkhc, Zpz_sc01552.1.g00160.1.sm.mkhc, Zpz_sc00079.1.g00400.1.am.mk, Zpz_sc00142.1.g00640.1.sm.mk, Zpz_sc02508.1.g00130.1.am.mkhc, Zpz_sc01331.1.g00180.1.sm.mkhc, Zpz_sc00434.1.g00270.1.am.mk, Zpz_sc01201.1.g00090.1.am.mk, Zpz_sc03199.1.g00060.1.am.mk, Zpz_sc01146.1.g00170.1.sm.mkhc, Zpz_sc00782.1.g00200.1.am.mk, Zpz_sc00347.1.g00040.1.am.mk, Zpz_sc02372.1.g00060.1.sm.mk, Zpz_sc01417.1.g00100.1.sm.mkhc, Zpz_sc03991.1.g00050.1.am.mk, Zpz_sc01618.1.g00160.1.sm.mk, Zpz_sc00252.1.g00100.1.sm.mk, Zpz_sc00146.1.g00250.1.am.mk, Zpz_sc01012.1.g00110.1.sm.mk, Zpz_sc00101.1.g00310.1.am.mk, Zpz_sc00294.1.g00330.1.am.mk, Zpz_sc01936.1.g00050.1.am.mkhc,
Zpz_sc02812.1.g00080.1.sm.mk, Zpz_sc00135.1.g00230.1.sm.mk, Zpz_sc03705.1.g00020.1.sm.mkhc, Zpz_sc00099.1.g00170.1.sm.mk, Zpz_sc00197.1.g00430.1.am.mk, Zpz_sc00317.1.g00190.1.sm.mk, Zpz_sc00893.1.g00090.1.am.mkhc, Zpz_sc00148.1.g00160.1.sm.mk, Zpz_sc00055.1.g00610.1.sm.mkhc, Zpz_sc00169.1.g00330.1.sm.mk, Zpz_sc00919.1.g00090.1.am.mk, Zpz_sc00406.1.g00080.1.sm.mk, Zpz_sc00804.1.g00250.1.sm.mk, Zpz_sc02417.1.g00050.1.sm.mk, Zpz_sc00124.1.g00400.1.am.mkhc, Zpz_sc01720.1.g00080.1.sm.mk, Zpz_sc00267.1.g00280.1.sm.mk, Zpz_sc00585.1.g00120.1.am.mk, Zpz_sc00361.1.g00210.1.sm.mk, Zpz_sc00073.1.g00120.1.sm.mkhc, Zpz_sc01034.1.g00110.1.sm.mkhc, Zpz_sc00045.1.g00180.1.sm.mk, Zpz_sc00164.1.g00250.1.sm.mk, Zpz_sc00089.1.g00330.1.am.mk, Zpz_sc04083.1.g00020.1.sm.mk,
Zpz_sc00506.1.g00160.1.sm.mkhc, Zpz_sc00990.1.g00110.1.sm.mk, Zpz_sc01425.1.g00100.1.sm.mk, Zpz_sc00964.1.g00220.1.am.mkhc, Zpz_sc00607.1.g00190.1.am.mk, Zpz_sc00912.1.g00240.1.sm.mkhc, Zpz_sc01625.1.g00140.1.am.mkhc, Zpz_sc02416.1.g00160.1.sm.mkhc, Zpz_sc00725.1.g00010.1.am.mk, Zpz_sc00292.1.g00360.1.am.mkhc, Zpz_sc04347.1.g00030.1.am.mk, Zpz_sc00562.1.g00060.1.sm.mkhc, Zpz_sc00529.1.g00300.1.sm.mk, Zpz_sc00368.1.g00260.1.sm.mkhc, Zpz_sc00565.1.g00270.1.sm.mk, Zpz_sc00240.1.g00090.1.sm.mkhc, Zpz_sc02058.1.g00030.1.am.mk, Zpz_sc02467.1.g00020.1.sm.mk, Zpz_sc02243.1.g00160.1.sm.mk, Zpz_sc00995.1.g00070.1.sm.mkhc, Zpz_sc01478.1.g00040.1.sm.mk, Zpz_sc00897.1.g00130.1.sm.mk, Zpz_sc02998.1.g00060.1.am.mk, Zpz_sc01192.1.g00230.1.sm.mkhc, Zpz_sc01086.1.g00040.1.sm.mkhc,
Zpz_sc01042.1.g00180.1.am.mk, Zpz_sc00482.1.g00200.1.am.mk, Zpz_sc05660.1.g00030.1.sm.mkhc, Zpz_sc04046.1.g00050.1.sm.mkhc, Zpz_sc01240.1.g00180.1.am.mkhc, Zpz_sc00277.1.g00090.1.sm.mkhc, Zpz_sc00017.1.g00340.1.am.mkhc, Zpz_sc01222.1.g00160.1.am.mk, Zpz_sc00011.1.g00450.1.sm.mk, Zpz_sc00148.1.g00410.1.am.mkhc, Zpz_sc03958.1.g00020.1.am.mk, Zpz_sc01223.1.g00100.1.sm.mk, Zpz_sc01071.1.g00140.1.am.mk, Zpz_sc00727.1.g00210.1.am.mkhc, Zpz_sc00055.1.g00470.1.sm.mkhc, Zpz_sc02966.1.g00030.1.es.mkhc, Zpz_sc00780.1.g00020.1.am.mk, Zpz_sc04088.1.g00060.1.sm.mk, Zpz_sc00306.1.g00400.1.sm.mk, Zpz_sc04097.1.g00020.1.am.mk, Zpz_sc00187.1.g00290.1.am.mk, Zpz_sc03152.1.g00040.1.sm.mkhc, Zpz_sc04875.1.g00020.1.sm.mkhc, Zpz_sc00616.1.g00070.1.sm.mk, Zpz_sc01114.1.g00100.1.am.mkhc,
Zpz_sc01072.1.g00010.1.am.mk, Zpz_sc00598.1.g00110.1.sm.mk, Zpz_sc01405.1.g00030.1.am.mk, Zpz_sc02291.1.g00070.1.sm.mkhc, Zpz_sc01881.1.g00030.1.am.mkhc, Zpz_sc00062.1.g00030.1.sm.mk, Zpz_sc00236.1.g00530.1.am.mk, Zpz_sc03910.1.g00050.1.sm.mk, Zpz_sc00001.1.g02130.1.am.mk, Zpz_sc00868.1.g00010.1.am.mk, Zpz_sc02912.1.g00050.1.am.mk, Zpz_sc00004.1.g01100.1.sm.mkhc, Zpz_sc02693.1.g00100.1.sm.mk, Zpz_sc00107.1.g00660.1.sm.mk, Zpz_sc00055.1.g00740.1.sm.mkhc, Zpz_sc01166.1.g00030.1.am.mk, Zpz_sc00535.1.g00190.1.sm.mkhc, Zpz_sc01182.1.g00130.1.am.mkhc, Zpz_sc00785.1.g00030.1.sm.mkhc, Zpz_sc01913.1.g00040.1.sm.mkhc, Zpz_sc00962.1.g00180.1.sm.mkhc, Zpz_sc01490.1.g00010.1.am.mk, Zpz_sc03259.1.g00050.1.sm.mk, Zpz_sc01095.1.g00110.1.sm.mk, Zpz_sc02621.1.g00110.1.am.mk,
Zpz_sc01214.1.g00020.1.am.mk, Zpz_sc02017.1.g00020.1.sm.mkhc, Zpz_sc00157.1.g00600.1.am.mk, Zpz_sc01837.1.g00020.1.am.mk, Zpz_sc00074.1.g00550.1.am.mkhc, Zpz_sc02702.1.g00020.1.sm.mk, Zpz_sc03419.1.g00010.1.sm.mk, Zpz_sc00491.1.g00060.1.sm.mkhc, Zpz_sc01125.1.g00020.1.am.mk, Zpz_sc01871.1.g00110.1.sm.mkhc, Zpz_sc00652.1.g00080.1.sm.mkhc, Zpz_sc07855.1.g00010.1.am.mk, Zpz_sc03114.1.g00020.1.am.mk, Zpz_sc01154.1.g00190.1.am.mk, Zpz_sc00137.1.g00410.1.am.mk, Zpz_sc03732.1.g00050.1.am.mk, Zpz_sc02941.1.g00010.1.sm.mk, Zpz_sc00719.1.g00030.1.sm.mk, Zpz_sc00386.1.g00030.1.am.mk, Zpz_sc02275.1.g00090.1.sm.mkhc, Zpz_sc00797.1.g00180.1.am.mk, Zpz_sc01791.1.g00010.1.am.mk, Zpz_sc03148.1.g00010.1.sm.mk, Zpz_sc02379.1.g00010.1.sm.mkhc, Zpz_sc05668.1.g00010.1.sm.mk,
Zpz_sc00034.1.g00620.1.sm.mk, Zpz_sc03089.1.g00040.1.am.mk, Zpz_sc01503.1.g00010.1.am.mk
